XMP biosynthesis via de novo pathway in Georgenia ruanii

Class: Purine metabolism. Proteins placed by automatic annotation (unreviewed entries).

Sub-pathway: XMP from IMP
Step 1 of 1: IMP dehydrogenase (EC 1.1.1.205). Genes: guaB (GB882_02100, A0A7J9US50)
  IMP + NAD(+) + H2O = XMP + NADH + H(+) [RHEA:11708]
